Photosynthesis > photophosphorylation > photosystem II > assembly > assembly factor (LTO1)
Pisum sativum, MapMan bin assignment (PLAZA 5.0)

Identifier: 1.1.1.3.18
Parent bin: Photosynthesis > photophosphorylation > photosystem II > assembly

Genes assigned to this bin (1):
- Psat2g151360
